A KEGG organism pathway
Organism: Leptospira weilii (Prokaryotes > Bacteria > Spirochaetota > Leptospira)
Projected from a reference pathway through KEGG orthologs, so not all of it need apply to this organism.

Reactions:
  3-Cyano-L-alanine => gamma-Glutamyl-beta-cyanoalanine. 3-Cyano-L-alanine + L-Glutamate <=> gamma-Glutamyl-beta-cyanoalanine + H2O (R03970, EC 2.3.2.2). Catalysed by gamma-glutamyltranspeptidase / glutathione hydrolase: ggt (FHG68_09290).
  3-Aminopropiononitrile => gamma-Glutamyl-beta-aminopropiononitrile. 3-Aminopropiononitrile + L-Glutamate <=> gamma-Glutamyl-beta-aminopropiononitrile + H2O (R03971, EC 2.3.2.2). Catalysed by gamma-glutamyltranspeptidase / glutathione hydrolase: ggt.
  Glycine <=> L-Serine. 5,10-Methylenetetrahydrofolate + Glycine + H2O <=> Tetrahydrofolate + L-Serine (R00945, EC 2.1.2.1). Catalysed by glycine hydroxymethyltransferase: FHG68_13610.

This pathway is Cyanoamino acid metabolism - Leptospira weilii.
KEGG pathway lwl00460
Class: Metabolism > Metabolism of other amino acids
